Organism: Thiogranum longum. Proteins placed by automatic annotation (unreviewed entries).

Sub-pathway: L-tryptophan from chorismate
Step 1 of 5: anthranilate synthase (EC 4.1.3.27). Genes: trpE (DFR30_0422, A0A4R1H9L5)
  chorismate + L-glutamine = anthranilate + pyruvate + L-glutamate + H(+) [RHEA:21732]
Step 2 of 5: anthranilate phosphoribosyltransferase (EC 2.4.2.18). Genes: trpD (DFR30_0424, A0A4R1H9P3)
  N-(5-phospho-beta-D-ribosyl)anthranilate + diphosphate = 5-phospho-alpha-D-ribose 1-diphosphate + anthranilate [RHEA:11768]
Step 3 of 5: phosphoribosylanthranilate isomerase (EC 5.3.1.24). Genes: trpF (DFR30_1017, A0A4R1HC14)
  N-(5-phospho-beta-D-ribosyl)anthranilate = 1-(2-carboxyphenylamino)-1-deoxy-D-ribulose 5-phosphate [RHEA:21540]
Step 4 of 5: indole-3-glycerol-phosphate synthase (EC 4.1.1.48). Genes: trpC (DFR30_0425, A0A4R1H659)
  1-(2-carboxyphenylamino)-1-deoxy-D-ribulose 5-phosphate + H(+) = (1S,2R)-1-C-(indol-3-yl)glycerol 3-phosphate + CO2 + H2O [RHEA:23476]
Step 5 of 5: tryptophan synthase (EC 4.2.1.20). Genes: trpA (DFR30_1019, A0A4R1H7H7), trpB (DFR30_1018, A0A4V2PGQ8)
  (1S,2R)-1-C-(indol-3-yl)glycerol 3-phosphate + L-serine = D-glyceraldehyde 3-phosphate + L-tryptophan + H2O [RHEA:10532]

Pathway: L-tryptophan biosynthesis (amino-acid biosynthesis) in Thiogranum longum.
